A KEGG organism pathway
Organism: Marasmius oreades (fairy-ring mushroom) (Eukaryotes > Fungi > Basidiomycetes > Agaricomycetes)
The steps and any description are KEGG's general ones. This genome's genes are matched to them by orthology.

Reactions:
  Ammonia => L-Glutamine. ATP + L-Glutamate + Ammonia <=> ADP + Orthophosphate + L-Glutamine (R00253, EC 6.3.1.2). Catalysed by glutamine synthetase: GLN1 (66073351), E1B28_009006 (66078082).
  L-Glutamate <=> Ammonia. L-Glutamate + NAD+ + H2O <=> 2-Oxoglutarate + Ammonia + NADH + H+ (R00243, EC 1.4.1.2). Catalysed by glutamate dehydrogenase: E1B28_012762 (66081837).
  L-Glutamate <=> Ammonia. L-Glutamate + NADP+ + H2O <=> 2-Oxoglutarate + Ammonia + NADPH + H+ (R00248, EC 1.4.1.4). Catalysed by glutamate dehydrogenase (NADP+): E1B28_005194 (66074270).
  L-Glutamine => L-Glutamate. 2 L-Glutamate + NAD+ <=> L-Glutamine + 2-Oxoglutarate + NADH + H+ (R00093, EC 1.4.1.14). Catalysed by glutamate synthase (NADH): GLT1 (66071664).
  CO2 => HCO3-. HCO3- + H+ <=> CO2 + H2O (R10092, EC 4.2.1.1). Catalysed by carbonic anhydrase: E1B28_000143 (66069219), E1B28_000144 (66069220), E1B28_009044 (66078120), E1B28_011111 (66080186).
  HCO3- + Cyanate => Carbamate. Cyanate + H+ + HCO3- <=> CO2 + Carbamate (R03546, EC 4.2.1.104). Catalysed by cyanate lyase: CYN1 (66080707).
  2-Nitropropane => Nitrite. Ethylnitronate + Oxygen + Reduced FMN <=> Acetaldehyde + Nitrite + FMN + H2O (R00025, EC 1.13.12.16). Catalysed by nitronate monooxygenase: E1B28_003369 (66072445), E1B28_007091 (66076167), E1B28_007510 (66076586).
  Formamide => Ammonia + Formate. Formamide + H2O <=> Formate + Ammonia (R00524, EC 3.5.1.49). Catalysed by formamidase: E1B28_011691 (66080766), E1B28_011709 (66080784).
  Nitrile => Ammonia. Nitrile + 2 H2O <=> Carboxylate + Ammonia (R00540, EC 3.5.5.1). Catalysed by nitrilase: E1B28_002226 (66071302), E1B28_010491 (66079567), E1B28_010562 (66079638).

This pathway is Nitrogen metabolism - Marasmius oreades (fairy-ring mushroom).
KEGG pathway more00910
Class: Metabolism > Energy metabolism

The biological process of the nitrogen cycle is a complex interplay among different microorganisms catalyzing different reactions, where nitrogen is found in various oxidation states ranging from +5 in nitrate to -3 in ammonia. The core nitrogen cycle involves four reduction pathways and two oxidation pathways. Nitrogen fixation is the process of reducing atmospheric molecular nitrogen to ammonia, a biologically useful reduced form incorporated into amino acids and other vital compounds. The ability of fixing atmospheric nitrogen by the nitrogenase enzyme complex is present in restricted prokaryotes (diazotrophs). The other reduction pathways are assimilatory nitrate reduction and dissimilatory nitrate reduction both for conversion to ammonia, and denitrification. Denitrification is a respiration in which nitrate or nitrite is reduced as a terminal electron acceptor under low oxygen or anoxic conditions, producing gaseous nitrogen compounds (N2, NO and N2O) to the atmosphere. The two oxidation pathways are nitrification and anaerobic ammonium oxidation (anammox). Nitrification is the oxidation of ammonia (NH3) with oxygen into nitrite followed by the oxidation of nitrite into nitrate. The first step is performed by ammonia-oxidizing microorganisms (e.g., Nitrosomonas and Nitrosococcus) and the second step by nitrite-oxidizing microorganisms (e.g., Nitrobacter). Anammox is a biochemical process of oxidizing ammonium (NH4+) into dinitrogen gas (N2) using nitrite as an electron acceptor. It occurs in the anammoxosome, a membrane bound compartment inside the cytoplasm, of anammox bacteria (e.g., Planctomycetes).
